Organism: Carnobacterium iners. Proteins placed by automatic annotation (unreviewed entries).

Sub-pathway: UDP-N-acetyl-alpha-D-glucosamine from N-acetyl-alpha-D-glucosamine 1-phosphate
Step 1 of 1: UDP-N-acetylglucosamine diphosphorylase (EC 2.7.7.23); glucosamine-1-phosphate N-acetyltransferase (EC 2.3.1.157). Genes: glmU (SAMN04488700_0565, A0A1X7MQX6)
  N-acetyl-alpha-D-glucosamine 1-phosphate + UTP + H(+) = UDP-N-acetyl-alpha-D-glucosamine + diphosphate [RHEA:13509]
  alpha-D-glucosamine 1-phosphate + acetyl-CoA = N-acetyl-alpha-D-glucosamine 1-phosphate + CoA + H(+) [RHEA:13725]

Pathway: UDP-N-acetyl-alpha-D-glucosamine biosynthesis (nucleotide-sugar biosynthesis) in Carnobacterium iners.
